MapMan bin: Coenzyme metabolism > thiamine pyrophosphate biosynthesis > hydroxymethylpyrimidine diphosphate biosynthesis > bifunctional hydroxymethylpyrimidine kinase and thiamine-phosphate diphosphorylase (Th1)
Species: Amborella trichopoda
Database: MapMan bin assignment (PLAZA 5.0)
Identifier: 7.2.1.2
Parent bin: Coenzyme metabolism > thiamine pyrophosphate biosynthesis > hydroxymethylpyrimidine diphosphate biosynthesis

Genes assigned to this bin (1):
- ATR1136G209
